MapMan bin: Protein modification > phosphorylation > TKL protein kinase superfamily > protein kinase (LRR-XIV)
Species: Anthoceros agrestis
Database: MapMan bin assignment (PLAZA 5.0)
Identifier: 18.4.1.14
Parent bin: Protein modification > phosphorylation > TKL protein kinase superfamily

Genes assigned to this bin (2):
- AagrBONN_evm.TU.Sc2ySwM_344.1616
- AagrBONN_evm.TU.Sc2ySwM_344.1645
